# Vesicle trafficking > post-Golgi trafficking > vesicle tethering > RAB-GTPase membrane association > RAB-GTPase GDP-dissociation inhibitor (RAB-GDI)

Organism: Zostera marina
Source: MapMan bin assignment (PLAZA 5.0)

Genes assigned to this bin (3):
- Zosma03g15800
- Zosma01g33840
- Zosma01g19720

Identifier: 22.3.4.4.2
Parent bin: Vesicle trafficking > post-Golgi trafficking > vesicle tethering > RAB-GTPase membrane association
